A KEGG organism pathway
Organism: Legionella jordanis (Prokaryotes > Bacteria > other Gammaproteobacteria > Legionella)
Projected from a reference pathway through KEGG orthologs, so not all of it need apply to this organism.

## Reaction sequence 1 (genes listed for only part of it)
1. UDP-N-acetyl-alpha-D-glucosamine => UDP-3-O-(3-hydroxytetradecanoyl)-N-acetylglucosamine. (3R)-3-Hydroxytetradecanoyl-[acyl-carrier protein] + UDP-N-acetyl-alpha-D-glucosamine <=> Acyl-carrier protein + UDP-3-O-(3-hydroxytetradecanoyl)-N-acetylglucosamine (R04567, EC 2.3.1.129). Catalysed by UDP-N-acetylglucosamine acyltransferase: lpxA_1 (NCTC11533_00483), lpxA_2 (NCTC11533_02457).
2. UDP-3-O-(3-hydroxytetradecanoyl)-N-acetylglucosamine => UDP-3-O-(3-hydroxytetradecanoyl)-D-glucosamine. UDP-3-O-(3-hydroxytetradecanoyl)-N-acetylglucosamine + H2O <=> UDP-3-O-(3-hydroxytetradecanoyl)-D-glucosamine + Acetate (R04587, EC 3.5.1.108). Catalysed by UDP-3-O-[3-hydroxymyristoyl] N-acetylglucosamine deacetylase: lpxC (NCTC11533_02572).
3. UDP-3-O-(3-hydroxytetradecanoyl)-D-glucosamine => UDP-2,3-bis(3-hydroxytetradecanoyl)glucosamine. UDP-3-O-(3-hydroxytetradecanoyl)-D-glucosamine + (3R)-3-Hydroxytetradecanoyl-[acyl-carrier protein] <=> UDP-2,3-bis(3-hydroxytetradecanoyl)glucosamine + Acyl-carrier protein (R04550, EC 2.3.1.191). Catalysed by UDP-3-O-[3-hydroxymyristoyl] glucosamine N-acyltransferase: lpxD_1 (NCTC11533_00124), lpxD_2 (NCTC11533_00481).
4. UDP-2,3-bis(3-hydroxytetradecanoyl)glucosamine => Lipid X. UDP-2,3-bis(3-hydroxytetradecanoyl)glucosamine + H2O <=> UMP + Lipid X (R04549, EC 3.6.1.54). Catalysed by UDP-2,3-diacylglucosamine hydrolase: lpxH (NCTC11533_01489); UDP-2,3-diacylglucosamine hydrolase: NCTC11533_02458.
5. UDP-2,3-bis(3-hydroxytetradecanoyl)glucosamine + Lipid X => Lipid A disaccharide. UDP-2,3-bis(3-hydroxytetradecanoyl)glucosamine + Lipid X <=> UDP + Lipid A disaccharide (R04606, EC 2.4.1.182). Catalysed by lipid-A-disaccharide synthase: lpxB (NCTC11533_01295).
6. Lipid A disaccharide => 2,3,2'3'-Tetrakis(3-hydroxytetradecanoyl)-D-glucosaminyl-1,6-beta-D-glucosamine 1,4'-bisphosphate. ATP + Lipid A disaccharide <=> ADP + 2,3,2'3'-Tetrakis(3-hydroxytetradecanoyl)-D-glucosaminyl-1,6-beta-D-glucosamine 1,4'-bisphosphate (R04657, EC 2.7.1.130). Catalysed by tetraacyldisaccharide 4'-kinase: lpxK (NCTC11533_00717).
7. 2,3,2'3'-Tetrakis(3-hydroxytetradecanoyl)-D-glucosaminyl-1,6-beta-D-glucosamine 1,4'-bisphosphate => 3-Deoxy-D-manno-octulosonyl-lipid IV(A). 2,3,2'3'-Tetrakis(3-hydroxytetradecanoyl)-D-glucosaminyl-1,6-beta-D-glucosamine 1,4'-bisphosphate + CMP-3-deoxy-D-manno-octulosonate <=> 3-Deoxy-D-manno-octulosonyl-lipid IV(A) + CMP (R04658, EC 2.4.99.12). Catalysed by 3-deoxy-D-manno-octulosonic-acid transferase: waaA (NCTC11533_00740).
8. 3-Deoxy-D-manno-octulosonyl-lipid IV(A) => KDO2-lipid IVA. 3-Deoxy-D-manno-octulosonyl-lipid IV(A) + CMP-3-deoxy-D-manno-octulosonate <=> KDO2-lipid IVA + CMP (R05074, EC 2.4.99.13). Catalysed by 3-deoxy-D-manno-octulosonic-acid transferase: waaA.
9. KDO2-lipid IVA => Lauroyl-KDO2-lipid IV(A). Dodecanoyl-[acyl-carrier protein] + KDO2-lipid IVA <=> Lauroyl-KDO2-lipid IV(A) + Acyl-carrier protein (R05146, EC 2.3.1.241). Catalysed by Kdo2-lipid IVA lauroyltransferase/acyltransferase: htrB (NCTC11533_00294).
10. Lauroyl-KDO2-lipid IV(A) => KDO2-lipid A. Reaction R05075. No gene is listed for this step.

## Further reactions
Lipid IIA => Lipid IIB. Palmitoylphosphatidylcholine + Lipid IIA <=> 2-Acyl-sn-glycero-3-phosphocholine + Lipid IIB (R12206, EC 2.3.1.251). Catalysed by lipid IVA palmitoyltransferase: pagP (NCTC11533_02884).
2,3,2'3'-Tetrakis(3-hydroxytetradecanoyl)-D-glucosaminyl-1,6-beta-D-glucosamine 1,4'-bisphosphate => Lipid IVB. Palmitoylphosphatidylcholine + 2,3,2'3'-Tetrakis(3-hydroxytetradecanoyl)-D-glucosaminyl-1,6-beta-D-glucosamine 1,4'-bisphosphate <=> 2-Acyl-sn-glycero-3-phosphocholine + Lipid IVB (R12187, EC 2.3.1.251). Catalysed by lipid IVA palmitoyltransferase: pagP.
Deacyl-lipid IVA => Deacyl-lipid IVB. Palmitoylphosphatidylcholine + Deacyl-lipid IVA <=> 2-Acyl-sn-glycero-3-phosphocholine + Deacyl-lipid IVB (R12200, EC 2.3.1.251). Catalysed by lipid IVA palmitoyltransferase: pagP.
KDO2-lipid A => (S)-2-Hydroxymyristate-modified lipid A. KDO2-lipid A + 2-Oxoglutarate + Oxygen <=> (S)-2-Hydroxymyristate-modified lipid A + Succinate + CO2 (R12210, EC 1.14.11.-). Catalysed by beta-hydroxylase: NCTC11533_00912.
KDO2-lipid A => C16-KDO2-lipid A. Palmitoylphosphatidylcholine + KDO2-lipid A <=> 2-Acyl-sn-glycero-3-phosphocholine + C16-KDO2-lipid A (R12211, EC 2.3.1.251). Catalysed by lipid IVA palmitoyltransferase: pagP.
Octadecanoyl-[acyl-carrier protein] + H. pylori KDO2-lipid IVA <=> Stearoyl-KDO2-lipid IVA + Acyl-carrier protein (R12193, EC 2.3.1.-). Catalysed by Kdo2-lipid IVA lauroyltransferase/acyltransferase: htrB.
3-Deoxy-D-manno-octulosonyl-lipid IV(A) + CMP-3-deoxy-D-manno-octulosonate <=> Di[3-deoxy-D-manno-octulosonyl]-lipid IV(A) + CMP (R06285, EC 2.4.99.13). Catalysed by 3-deoxy-D-manno-octulosonic-acid transferase: waaA.

This pathway is Lipopolysaccharide biosynthesis - Legionella jordanis.
KEGG pathway ljr00540
Class: Metabolism > Glycan biosynthesis and metabolism
